Photosynthesis > photophosphorylation > photosystem II > photosynthetic acclimation > non-photochemical quenching (NPQ) > qE/qZ-type quenching > xanthophyll cycle
Lotus japonicus, MapMan bin assignment (MapMan store resource 543)

Identifier: 1.1.1.5.3.1.2
Parent bin: Photosynthesis > photophosphorylation > photosystem II > photosynthetic acclimation > non-photochemical quenching (NPQ) > qE/qZ-type quenching
Child terms with annotated genes: Photosynthesis > photophosphorylation > photosystem II > photosynthetic acclimation > non-photochemical quenching (NPQ) > qE/qZ-type quenching > xanthophyll cycle > violaxanthin de-epoxidase (VDE) (1); Photosynthesis > photophosphorylation > photosystem II > photosynthetic acclimation > non-photochemical quenching (NPQ) > qE/qZ-type quenching > xanthophyll cycle > zeaxanthin epoxidase (ZEP) (3)

Photosynthesis > photophosphorylation > photosystem II > photosynthetic acclimation > non-photochemical quenching (NPQ) > qE/qZ-type quenching > xanthophyll cycle > violaxanthin de-epoxidase (VDE) (1):
lotjagi1g1v0787600

Photosynthesis > photophosphorylation > photosystem II > photosynthetic acclimation > non-photochemical quenching (NPQ) > qE/qZ-type quenching > xanthophyll cycle > zeaxanthin epoxidase (ZEP) (3):
- lotjagi4g1v0105000
- lotjagi2g1v0401800
- lotjagi3g1v0056900
